L-proline degradation into L-glutamate in Pseudomonas leptonychotis

Class: Amino-acid degradation. Proteins placed by automatic annotation (unreviewed entries).

Sub-pathway: L-glutamate from L-proline
Step 2 of 2: L-glutamate gamma-semialdehyde dehydrogenase (EC 1.2.1.88); proline dehydrogenase (EC 1.5.5.2). Genes: D8779_15285 (A0A4T1ZTB3)
  L-glutamate 5-semialdehyde + NAD(+) + H2O = L-glutamate + NADH + 2 H(+) [RHEA:30235]
  L-proline + a quinone = (S)-1-pyrroline-5-carboxylate + a quinol + H(+) [RHEA:23784]
